LPS core biosynthesis in endosymbiont of Tevnia jerichonana (vent Tica)

Class: Bacterial outer membrane biogenesis. Proteins placed by automatic annotation (unreviewed entries).

Member: D-glycero-beta-D-manno-heptose 1-phosphate adenylyltransferase (EC 2.7.7.70); D-glycero-beta-D-manno-heptose-7-phosphate kinase (EC 2.7.1.167). Genes: hldE (TevJSym_bj00020, G2FJ30)
  D-glycero-beta-D-manno-heptose 1-phosphate + ATP + H(+) = ADP-D-glycero-beta-D-manno-heptose + diphosphate [RHEA:27465]
  D-glycero-beta-D-manno-heptose 7-phosphate + ATP = D-glycero-beta-D-manno-heptose 1,7-bisphosphate + ADP + H(+) [RHEA:27473]
Member: lipid IVA 3-deoxy-D-manno-octulosonic acid transferase (EC 2.4.99.12). Genes: waaA (TevJSym_bt00170, G2FJP4)
  lipid IVA (E. coli) + CMP-3-deoxy-beta-D-manno-octulosonate = alpha-Kdo-(2->6)-lipid IVA (E. coli) + CMP + H(+) [RHEA:28066]
